Pathway: Xylene degradation - Ignatzschineria rhizosphaerae
KEGG pathway ign00622
Organism: Ignatzschineria rhizosphaerae (Prokaryotes > Bacteria > other Gammaproteobacteria > Ignatzschineria)
The steps and any description are KEGG's general ones. This genome's genes are matched to them by orthology.
Only part of this genome's gene assignments is listed here.
Class: Metabolism > Xenobiotics biodegradation and metabolism

Reactions
4-Methylbenzyl alcohol => p-Tolualdehyde. 4-Methylbenzyl alcohol + NAD+ <=> p-Tolualdehyde + NADH + H+ (R05282, EC 1.1.1.90). Catalysed by aryl-alcohol dehydrogenase: MMG00_13675.
2-Methylbenzyl alcohol => 2-Methylbenzaldehyde. 2-Methylbenzyl alcohol + NAD+ <=> 2-Methylbenzaldehyde + NADH + H+ (R05348, EC 1.1.1.90). Catalysed by aryl-alcohol dehydrogenase: MMG00_13675.
3-Methylbenzyl alcohol => 3-Methylbenzaldehyde. 3-Methylbenzyl alcohol + NAD+ <=> 3-Methylbenzaldehyde + NADH + H+ (R05347, EC 1.1.1.90). Catalysed by aryl-alcohol dehydrogenase: MMG00_13675.
2-Hydroxy-5-methyl-cis,cis-muconate <=> 2-Oxo-5-methyl-cis-muconate (R05389, EC 5.3.2.6). Catalysed by 4-oxalocrotonate tautomerase: MMG00_00710.
